# Cellular respiration > tricarboxylic acid cycle > succinate dehydrogenase complex > components

Organism: Actinidia chinensis
Source: MapMan bin assignment (PLAZA 5.0)

Cellular respiration > tricarboxylic acid cycle > succinate dehydrogenase complex > components > flavoprotein component SDH1 (2):
Actinidia35640 Actinidia35639

Cellular respiration > tricarboxylic acid cycle > succinate dehydrogenase complex > components > iron-sulphur component SDH2 (2):
Actinidia05951, Actinidia36151

Cellular respiration > tricarboxylic acid cycle > succinate dehydrogenase complex > components > component SDH5 (1):
- Actinidia23262

Cellular respiration > tricarboxylic acid cycle > succinate dehydrogenase complex > components > component SDH7 (2):
Actinidia33046, Actinidia19084

Identifier: 2.3.6.1
Parent bin: Cellular respiration > tricarboxylic acid cycle > succinate dehydrogenase complex
Child terms with annotated genes: Cellular respiration > tricarboxylic acid cycle > succinate dehydrogenase complex > components > flavoprotein component SDH1 (2); Cellular respiration > tricarboxylic acid cycle > succinate dehydrogenase complex > components > iron-sulphur component SDH2 (2); Cellular respiration > tricarboxylic acid cycle > succinate dehydrogenase complex > components > component SDH5 (1); Cellular respiration > tricarboxylic acid cycle > succinate dehydrogenase complex > components > component SDH7 (2)
